Organism: Rouxiella aceris. Proteins placed by automatic annotation (unreviewed entries).

Other members. Genes: GW590_04810 (A0A848MIP8)

Pathway: pyruvate fermentation to lactate (fermentation) in Rouxiella aceris.
